Peptidoglycan recycling in Ancylobacter pratisalsi

Class: Cell wall biogenesis. Proteins placed by automatic annotation (unreviewed entries).

Member: anhydro-N-acetylmuramic acid kinase (EC 2.7.1.170). Genes: anmK (G3A50_01220, A0A6P1YWR8)
  1,6-anhydro-N-acetyl-beta-muramate + ATP + H2O = N-acetyl-D-muramate 6-phosphate + ADP + H(+) [RHEA:24952]
